# Endocytosis - Notechis scutatus (mainland tiger snake)
KEGG pathway nss04144
Organism: Notechis scutatus (mainland tiger snake) (Eukaryotes > Animals > Reptiles > Squamata)
The steps and any description are KEGG's general ones. This genome's genes are matched to them by orthology.
Class: Cellular Processes > Transport and catabolism

[Interactions and regulation (reference wiring, genes placed by orthology)]
TGFBR1/TGFBR2/113410743 [TGFBR2] phosphorylates SMAD3.
The complex of SH3KBP1 + SH3GL3 group (SH3GL3, SH3GL2, SH3GL1, SH3GLB1, SH3GLB2) + CBLC/CBL/CBLB binds EGFR group (EGFR, PDGFRA, FGFR2, FGFR3, FGFR4, IGF1R).
The complex of EPN3/EPN1/EPN2 + EPS15/EPS15L1 binds EGFR group.
CBLC group (CBLC, CBL, CBLB, NEDD4L, MDM2, TRAF6, RNF41, ITCH, SMURF2, SMURF1, WWP1) ubiquitinates EGFR group.
DAB2 binds LDLR.
The complex of GRK7 group (GRK7, GRK3, GRK2, GRK5, GRK6, 113414440 [GRK4_5_6]) + ARRB2 phosphorylates CXCR4/113419215 [CCR5]/113431500 [CXCR2].
RHOA/113422967 [RHOA] binds IL2RB/IL2RG.
SRC phosphorylates CAV1 group (CAV1, CAV2, 113417705 [CAV2], 113417704 [CAV3]).
VPS45 binds RBSN.
RBSN binds RAB4A and EHD1.
RAB4A binds RUFY2/RUFY1.
EHD1 binds RAB11FIP2/RAB11FIP5.
RAB11FIP2/RAB11FIP5 binds RAB11A.
CHMP5 binds VPS4B/VPS4A.
VPS4B/VPS4A binds VTA1.
CHMP7 binds CHMP4B.
CHMP4B binds PDCD6IP.
CHMP1A binds the complex of VPS4B/VPS4A + VTA1 and CHMP2A/CHMP2B.
MVB12A/MVB12B binds PDCD6IP.

[Genes]
PIP5K1B (113417210): phosphatidylinositol 4-phosphate 5-kinase type-1 beta [K00889; EC 2.7.1.68]
PIP5K1A (113424333): putative PIP5K1A and PSMD4-like protein [K00889; EC 2.7.1.68]
PIP5K1C (113425597): phosphatidylinositol 4-phosphate 5-kinase type-1 gamma [K00889; EC 2.7.1.68]
GRK7 (113410109): rhodopsin kinase [K00909; EC 2.7.11.14]
GRK3 (113423936): beta-adrenergic receptor kinase 2 [K00910; EC 2.7.11.15]
GRK2 (113424756): beta-adrenergic receptor kinase 1 [K00910; EC 2.7.11.15]
PLD1 (113411410): phospholipase D1 [K01115; EC 3.1.4.4]
HRAS (113412507): GTPase HRas [K02833]
TRAF6 (113410230): TNF receptor-associated factor 6 [K03175; EC 2.3.2.27]
113421207: heat shock 70kDa protein 1/6/8 [K03283]
113424307: heat shock 70kDa protein 1/6/8 [K03283]
113424339: heat shock 70kDa protein 1/6/8 [K03283]
HSPA8 (113426357): heat shock 70kDa protein 1/6/8 [K03283]
113419215: C-C chemokine receptor type 5 [K04180]
CXCR4 (113410708): C-X-C chemokine receptor type 4 [K04189]
PARD3 (113415016): partitioning defective protein 3 [K04237]
EGFR (113422095): epidermal growth factor receptor isoform X1 [K04361; EC 2.7.10.1]
PDGFRA (113422760): platelet-derived growth factor receptor alpha [K04363; EC 2.7.10.1]
113410743: TGF-beta receptor type-2-like [K04388; EC 2.7.11.30]
TGFBR2 (113421110): TGF-beta receptor type-2 isoform X1 [K04388; EC 2.7.11.30]
CDC42 (113427574): cell division control protein 42 homolog [K04393]
ARRB2 (113432517): beta-arrestin [K04439]
RHOA (113415769): transforming protein RhoA [K04513]
113422967: transforming protein RhoA-like [K04513]
CLTA (113415521): clathrin light chain A [K04644]
CLTB (113423678): clathrin light chain B [K04645]
CLTC (113422054): clathrin heavy chain [K04646]
CLTCL1 (113424810): clathrin heavy chain [K04646]
TGFBR1 (113419091): TGF-beta receptor type-1 isoform X1 [K04674; EC 2.7.11.30]
SMURF2 (113419413): E3 ubiquitin-protein ligase SMURF2 [K04678; EC 2.3.2.26]
SMURF1 (113423627): E3 ubiquitin-protein ligase SMURF1 isoform X1 [K04678; EC 2.3.2.26]
ZFYVE9 (113411018): MAD, mothers against decapentaplegic interacting protein [K04679]
ZFYVE16 (113414766): MAD, mothers against decapentaplegic interacting protein [K04679]
CBLC (113421163): E3 ubiquitin-protein ligase CBL-C [K04707; EC 2.3.2.27]
CBL (113425728): E3 ubiquitin-protein ligase CBL [K04707; EC 2.3.2.27]
113431500: C-X-C chemokine receptor type 1-like [K05050]
IL2RB (113430419): interleukin 2 receptor beta [K05069]
IL2RG (113423068): interleukin 2 receptor gamma [K05070]
IGF1R (113415602): insulin-like growth factor 1 receptor isoform X1 [K05087; EC 2.7.10.1]
FGFR2 (113413341): fibroblast growth factor receptor 2 isoform X1 [K05093; EC 2.7.10.1]
FGFR3 (113427454): fibroblast growth factor receptor 3-like [K05094; EC 2.7.10.1]
FGFR4 (113415824): fibroblast growth factor receptor 4 [K05095; EC 2.7.10.1]
ITCH (113421358): E3 ubiquitin-protein ligase Itchy homolog [K05632; EC 2.3.2.26]
WWP1 (113426440): NEDD4-like E3 ubiquitin-protein ligase WWP1 [K05633; EC 2.3.2.26]
SRC (113410464): proto-oncogene tyrosine-protein kinase Src isoform X1 [K05704; EC 2.7.10.2]
ARPC5 (113413178): actin-related protein 2/3 complex subunit 5 [K05754]
ARPC5L (113424836): actin-related protein 2/3 complex subunit 5-like protein [K05754]
ARPC4 (113421967): actin-related protein 2/3 complex subunit 4 [K05755]
ARPC3 (113425047): actin-related protein 2/3 complex subunit 3 [K05756]
ARPC1B (113423605): actin-related protein 2/3 complex subunit 1B [K05757]
ARPC1A (113423611): actin-related protein 2/3 complex subunit 1A [K05757]
ARPC2 (113410789): actin-related protein 2/3 complex subunit 2 [K05758]
PRKCI (113411332): protein kinase C iota type isoform X1 [K06069; EC 2.7.11.13]
PARD6B (113410414): partitioning defective 6 homolog beta [K06093]
PARD6G (113413583): partitioning defective 6 homolog gamma-like isoform X1 [K06093]
PARD6A (113417543): partitioning defective 6 homolog alpha [K06093]
CAV1 (113413004): caveolin 1 [K06278]
IGF2R (113417055): insulin-like growth factor 2 receptor [K06564]
MDM2 (113412263): E3 ubiquitin-protein ligase Mdm2 isoform X1 [K06643; EC 2.3.2.27]
113426544: MHC class I antigen [K06751]
113426547: MHC class I antigen [K06751]
113427196: MHC class I antigen [K06751]
113428434: MHC class I antigen [K06751]
113428666: MHC class I antigen [K06751]
113429913: MHC class I antigen [K06751]
113429941: MHC class I antigen [K06751]
113430783: MHC class I antigen [K06751]
113421758: Ras-related protein Rab-35 [K07876]
RAB35 (113423284): Ras-related protein Rab-35 [K07876]
RAB4A (113413314): Ras-related protein Rab-4A [K07879]
RAB5A (113415948): Ras-related protein Rab-5A [K07887]
RAB5B (113419393): Ras-related protein Rab-5B [K07888]
RAB5C (113413514): Ras-related protein Rab-5C [K07889]
RAB22A (113410388): Ras-related protein Rab-22 [K07891]
RAB31 (113414838): Ras-related protein Rab-22 [K07891]
113417701: Ras-related protein Rab-7A [K07897; EC 3.6.5.2]
RAB7A (113418860): Ras-related protein Rab-7A [K07897; EC 3.6.5.2]
RAB8A (113414165): ras-related protein Rab-8A [K07901]
RAB10 (113414595): Ras-related protein Rab-10 [K07903]
RAB11A (113415612): Ras-related protein Rab-11A [K07904]
ARF1 (113422187): ADP-ribosylation factor 1/2 [K07937]
113427200: ADP-ribosylation factor 1/2 [K07937]
ARF3 (113418455): ADP-ribosylation factor 3 [K07938]
ARF4 (113418640): ADP-ribosylation factor 4 [K07939]
ARF6 (113414136): ADP-ribosylation factor 6 [K07941]
113425824: ADP-ribosylation factor 6 [K07941]
GRK5 (113413510): G protein-coupled receptor kinase 5 [K08291; EC 2.7.11.16]
113414440: G protein-coupled receptor kinase 5-like [K08291; EC 2.7.11.16]
GRK6 (113415810): G protein-coupled receptor kinase 6 isoform X1 [K08291; EC 2.7.11.16]
DNAJC6 (113410928): DnaJ homolog subfamily C member 6 [K09526]
PML (113423215): protein PML isoform X1 [K10054; EC 2.3.2.-]
113423236: E3 SUMO-protein ligase PML [K10054; EC 2.3.2.-]
CAPZA2 (113413003): F-actin-capping protein subunit alpha-2 [K10364]
CAPZA1 (113417000): F-actin-capping protein subunit alpha-1 [K10364]
CAPZA3 (113425673): F-actin-capping protein subunit alpha-1-like [K10364]
CAPZB (113430029): F-actin-capping protein subunit beta [K10365]
KIF5B (113415011): kinesin-1 heavy chain isoform X1 [K10396; EC 5.6.1.3]
KIF5C (113415900): kinesin heavy chain [K10396; EC 5.6.1.3]
KIF5A (113416117): kinesin heavy chain [K10396; EC 5.6.1.3]
113427022: kinesin-1 heavy chain-like [K10396; EC 5.6.1.3]
SH3GL3 (113418330): endophilin-A [K11247]
SH3GL2 (113420372): endophilin-A [K11247]
SH3GL1 (113426500): endophilin-A [K11247]
SH3GLB1 (113416327): endophilin-B1 [K11248]
AP2A2 (113412609): AP-2 complex subunit alpha [K11824]
AP2A1 (113413415): AP-2 complex subunit alpha [K11824]
AP2B1 (113415166): AP-2 complex subunit beta-1 [K11825]
AP2M1 (113426093): AP-2 complex subunit mu-1 [K11826]
USP8 (113418274): ubiquitin carboxyl-terminal hydrolase 8 isoform X1 [K11839; EC 3.4.19.12]
STAMBP (113423377): STAM-binding protein [K11866; EC 3.4.19.12]
RNF41 (113420201): E3 ubiquitin-protein ligase NRDP1 isoform X1 [K11981; EC 2.3.2.27]
HGS (113411983): hepatocyte growth factor-regulated tyrosine kinase substrate [K12182]
TSG101 (113412569): ESCRT-I complex subunit TSG101 [K12183]
VPS28 (113429605): ESCRT-I complex subunit VPS28 [K12184]
VPS37A (113411830): ESCRT-I complex subunit VPS37 [K12185]
VPS37D (113414532): ESCRT-I complex subunit VPS37 [K12185]
VPS37C (113421908): ESCRT-I complex subunit VPS37 [K12185]
VPS37B (113425026): ESCRT-I complex subunit VPS37 [K12185]
MVB12A (113416130): ESCRT-I complex subunit MVB12 [K12186]
MVB12B (113424137): ESCRT-I complex subunit MVB12 [K12186]
SNF8 (113413471): ESCRT-II complex subunit VPS22 [K12188]
VPS25 (113425476): ESCRT-II complex subunit VPS25 [K12189]
VPS36 (113412770): ESCRT-II complex subunit VPS36 [K12190]
CHMP2A (113424397): charged multivesicular body protein 2A [K12191]
CHMP2B (113409833): charged multivesicular body protein 2B [K12192]
CHMP4B (113421344): charged multivesicular body protein 4A/B [K12194]
CHMP6 (113431568): charged multivesicular body protein 6 [K12195]
VPS4B (113417134): vacuolar protein-sorting-associated protein 4 [K12196]
VPS4A (113423427): vacuolar protein-sorting-associated protein 4 [K12196]
CHMP1A (113423468): charged multivesicular body protein 1 [K12197]
CHMP5 (113419083): charged multivesicular body protein 5 [K12198]
VTA1 (113411225): vacuolar protein sorting-associated protein VTA1 [K12199]
PDCD6IP (113419914): programmed cell death 6-interacting protein [K12200]
SH3KBP1 (113416837): SH3 domain-containing kinase-binding protein 1 [K12470]
EPN3 (113412030): epsin [K12471]
EPN1 (113421792): epsin [K12471]
EPN2 (113422352): epsin [K12471]
EPS15 (113411011): epidermal growth factor receptor substrate 15 [K12472]
EPS15L1 (113414168): epidermal growth factor receptor substrate 15 [K12472]
LDLR (113419970): low-density lipoprotein receptor [K12473]
DAB2 (113411395): disabled homolog 2 [K12475]
EHD4 (113410157): EH domain-containing protein 4 [K12477]
EEA1 (113431381): early endosome antigen 1 [K12478]
VPS45 (113424297): vacuolar protein sorting-associated protein 45 [K12479]
RABEP1 (113415144): Rab GTPase-binding effector protein 1 [K12480]
RBSN (113419175): rabenosyn-5 [K12481]
RUFY2 (113415406): RUN and FYVE domain-containing protein 1/2 [K12482]
RUFY1 (113424652): RUN and FYVE domain-containing protein 1/2 [K12482]
EHD1 (113425408): EH domain-containing protein 1 [K12483]
RAB11FIP2 (113413658): Rab11 family-interacting protein 1/2/5 [K12484]
RAB11FIP5 (113429172): Rab11 family-interacting protein 1/2/5 [K12484]
RAB11FIP3 (113420717): Rab11 family-interacting protein 3/4 [K12485]
RAB11FIP4 (113420720): Rab11 family-interacting protein 3/4 [K12485]
SMAP1 (113410595): stromal membrane-associated protein [K12486]
SMAP2 (113416032): stromal membrane-associated protein [K12486]
GIT2 (113423913): G protein-coupled receptor kinase interactor 2 [K12487]
ASAP2 (113416456): Arf-GAP with SH3 domain, ANK repeat and PH domain-containing protein [K12488]
ASAP3 (113417620): Arf-GAP with SH3 domain, ANK repeat and PH domain-containing protein [K12488]
ASAP1 (113426348): Arf-GAP with SH3 domain, ANK repeat and PH domain-containing protein [K12488]
ACAP3 (113421280): Arf-GAP with coiled-coil, ANK repeat and PH domain-containing protein [K12489]
ACAP2 (113425186): Arf-GAP with coiled-coil, ANK repeat and PH domain-containing protein [K12489]
ARAP3 (113422333): Arf-GAP with Rho-GAP domain, ANK repeat and PH domain-containing protein 3 [K12490]
AGAP1 (113419556): Arf-GAP with GTPase, ANK repeat and PH domain-containing protein 1/3/4/5/6/9/11 [K12491]
ARFGAP1 (113422457): ADP-ribosylation factor GTPase-activating protein 1 [K12492]
ARFGAP2 (113414345): ADP-ribosylation factor GTPase-activating protein 2/3 [K12493]
ARFGAP3 (113418644): ADP-ribosylation factor GTPase-activating protein 2/3 [K12493]
PSD2 (113415200): PH and SEC7 domain-containing protein [K12494]
PSD (113415361): PH and SEC7 domain-containing protein [K12494]
PSD3 (113420591): PH and SEC7 domain-containing protein [K12494]
PSD4 (113423365): PH and SEC7 domain-containing protein [K12494]
IQSEC2 (113417796): IQ motif and SEC7 domain-containing protein [K12495]
IQSEC1 (113418300): IQ motif and SEC7 domain-containing protein [K12495]
IQSEC3 (113431164): IQ motif and SEC7 domain-containing protein [K12495]
BIN1 (113410777): amphiphysin [K12562]
AMPH (113416779): amphiphysin [K12562]
CAV2 (113413070): caveolin 2 [K12958]
113417705: caveolin 2 [K12958]
113417704: caveolin 3 [K12959]
NEDD4L (113411357): E3 ubiquitin-protein ligase NEDD4-like isoform X1 [K13305; EC 2.3.2.26]
113410976: riboflavin-binding protein-like [K13649]
RTBDN (113421234): riboflavin-binding protein-like [K13649]
113421321: riboflavin-binding protein-like [K13649]
PIP5KL1 (113426741): phosphatidylinositol 4-phosphate 5-kinase-like protein 1 [K13712; EC 2.7.1.68]
CHMP7 (113420967): charged multivesicular body protein 7 [K15053]
ACTR2 (113412695): actin-related protein 2 [K17260]
113429015: actin-related protein 2-A-like [K17260]
SNX2 (113415987): sorting nexin-1/2 [K17917]
SNX1 (113422916): sorting nexin-1/2 [K17917]
SNX3 (113411532): sorting nexin-3/12 [K17918]
SNX12 (113423037): sorting nexin-3/12 [K17918]
SNX4 (113410746): sorting nexin-4 [K17919]
SNX6 (113410085): sorting nexin-5/6/32 [K17920]
ARAP2 (113417123): Arf-GAP with Rho-GAP domain, ANK repeat and PH domain-containing protein 2 [K18440]
CYTH1 (113411974): cytohesin [K18441]
CYTH2 (113418521): cytohesin [K18441]
CYTH3 (113425276): cytohesin [K18441]
CYTH4 (113430881): cytohesin [K18441]
ARFGEF2 (113410432): brefeldin A-inhibited guanine nucleotide-exchange protein [K18442]
ARFGEF1 (113429334): brefeldin A-inhibited guanine nucleotide-exchange protein [K18442]
GBF1 (113416408): Golgi-specific brefeldin A-resistance guanine nucleotide exchange factor 1 [K18443]
113429123: WASH complex subunit 1 [K18461]
113412973: WASH complex subunit 2 [K18462]
WASHC3 (113432815): WASH complex subunit 3 [K18463]
WASHC5 (113419631): WASH complex subunit 5 [K18464]
WASHC4 (113432795): WASH complex subunit 4 [K18465]
VPS26A (113415416): vacuolar protein sorting-associated protein 26A/B [K18466]
VPS26B (113428670): vacuolar protein sorting-associated protein 26A/B [K18466]
VPS29 (113424894): vacuolar protein sorting-associated protein 29 [K18467]
113428011: vacuolar protein sorting-associated protein 29 [K18467]
VPS35 (113417489): vacuolar protein sorting-associated protein 35 [K18468]
ACTR3 (113410725): actin-related protein 3 [K18584]
ACTR3B (113419528): actin-related protein 3B isoform X1 [K18584]
PRKCZ (113421297): protein kinase C zeta type isoform X1 [K18952; EC 2.7.11.13]
SPART (113421483): spartin [K19366]
SPG21 (113415590): maspardin [K19367]
ZFYVE27 (113417220): protrudin [K19368]
WIPF1 (113418681): WAS/WASL-interacting protein [K19475]
WIPF2 (113419989): WAS/WASL-interacting protein [K19475]
IST1 (113423456): vacuolar protein sorting-associated protein IST1 [K19476]
SH3GLB2 (113427448): endophilin-B2 [K21269]
CBLB (113409774): E3 ubiquitin-protein ligase CBL-B isoform X1 [K22517; EC 2.3.2.27]
DNM2 (113426441): dynamin-2 isoform X1 [K23484; EC 3.6.5.5]
SMAD3 (113415620): mothers against decapentaplegic homolog 3 [K23605]
WASL (113413045): neural Wiskott-Aldrich syndrome protein [K23612]
